DNA replication - Capsicum annuum (peppers)
KEGG pathway cann03030
Organism: Capsicum annuum (peppers) (Eukaryotes > Plants > Eudicots > Nightshade family)
Genes are placed on KEGG's reference pathway by orthology. The organism may not use every step.
Class: Genetic Information Processing > Replication and repair

A complex network of interacting proteins and enzymes is required for DNA replication. Generally, DNA replication follows a multistep enzymatic pathway. At the DNA replication fork, a DNA helicase (DnaB or MCM complex) precedes the DNA synthetic machinery and unwinds the duplex parental DNA in cooperation with the SSB or RPA. On the leading strand, replication occurs continuously in a 5 to 3 direction, whereas on the lagging strand, DNA replication occurs discontinuously by synthesis and joining of short Okazaki fragments. In prokaryotes, the leading strand replication apparatus consists of a DNA polymerase (pol III core), a sliding clamp (beta), and a clamp loader (gamma delta complex). The DNA primase (DnaG) is needed to form RNA primers. Normally, during replication of the lagging-strand DNA template, an RNA primer is removed either by an RNase H or by the 5 to 3 exonuclease activity of DNA pol I, and the DNA ligase joins the Okazaki fragments. In eukaryotes, three DNA polymerases (alpha, delta, and epsilon) have been identified. DNA primase forms a permanent complex with DNA polymerase alpha. PCNA and RFC function as a clamp and a clamp loader. FEN 1 and RNase H1 remove the RNA from the Okazaki fragments and DNA ligase I joins the DNA.

Genes:
107845741: single-stranded DNA-binding protein, mitochondrial [K03111]
107856319: DNA polymerase I B, chloroplastic/mitochondrial [K02335; EC 2.7.7.7]
107870522: replication protein A 70 kDa DNA-binding subunit A [K07466]
107870731: replication protein A 70 kDa DNA-binding subunit A [K07466]
107862312: replication protein A 70 kDa DNA-binding subunit B [K07466]
107875498: proliferating cell nuclear antigen [K04802]
107844063: DNA replication ATP-dependent helicase/nuclease JHS1 [K10742; EC 5.6.2.3, 3.1.-.-]
107839762: flap endonuclease 1 isoform X1 [K04799; EC 3.1.-.-]
107847775: DNA ligase 1 [K10747; EC 6.5.1.1, 6.5.1.6, 6.5.1.7]
107860285: DNA polymerase alpha catalytic subunit [K02320; EC 2.7.7.7]
107853276: DNA polymerase alpha subunit B [K02321]
107855343: DNA primase small subunit [K02684; EC 2.7.7.102]
107842980: probable DNA primase large subunit isoform X1 [K02685]
107843734: DNA polymerase delta catalytic subunit [K02327; EC 2.7.7.7]
107872166: DNA polymerase delta small subunit isoform X1 [K02328]
107845729: nucleolin 1 isoform X1 [K03504]
107870635: uncharacterized protein LOC107870635 [K03505]
107873211: uncharacterized protein LOC107873211 [K03505]
107847501: DNA polymerase epsilon catalytic subunit A-like isoform X1 [K02324; EC 2.7.7.7]
107862811: DNA polymerase epsilon subunit B [K02325; EC 2.7.7.7]
107847624: DNA polymerase epsilon subunit 3 [K02326; EC 2.7.7.7]
107853885: DNA replication licensing factor MCM2 [K02540; EC 5.6.2.3]
107859131: DNA replication licensing factor MCM3 homolog 2 isoform X1 [K02541; EC 5.6.2.3]
107840463: DNA replication licensing factor MCM4 [K02212; EC 5.6.2.3]
107877669: DNA replication licensing factor MCM5 [K02209; EC 5.6.2.3]
107859740: DNA replication licensing factor MCM6 [K02542; EC 5.6.2.3]
107853571: DNA replication licensing factor MCM7 [K02210; EC 5.6.2.3]
107855891: replication protein A 32 kDa subunit A isoform X1 [K10739]
107854585: replication protein A 32 kDa subunit B [K10739]
107845136: replication protein A 14 kDa subunit B [K10740]
107842274: replication protein A 14 kDa subunit B [K10740]
107877557: replication factor C subunit 1 isoform X1 [K10754]
107867805: replication factor C subunit 2 isoform X1 [K10755]
107865808: replication factor C subunit 2 [K10755]
107860028: uncharacterized protein LOC107860028 [K10756]
107843802: replication factor C subunit 3 isoform X2 [K10756]
107844065: replication factor C subunit 3 isoform X1 [K10756]
107873010: replication factor C subunit 3 isoform X1 [K10756]
107857028: ribonuclease H2 subunit A [K10743; EC 3.1.26.4]
107848108: ribonuclease H2 subunit B isoform X3 [K10744]
107861092: ribonuclease H2 subunit C [K10745]
